Lipid metabolism > phytosterol biosynthesis > plant sterol pathway > sterol delta8-delta7 isomerase
Fragaria vesca, MapMan bin assignment (PLAZA 5.0)

Identifier: 5.5.1.4
Parent bin: Lipid metabolism > phytosterol biosynthesis > plant sterol pathway

Genes assigned to this bin (1):
- FvH4_4g22210
